Tetrahydrofolate interconversion in Aspergillus nidulans FGSC A4

Class: One-carbon metabolism. Proteins placed by automatic annotation (unreviewed entries).

Member: glycine hydroxymethyltransferase (EC 2.1.2.1). Genes: ANIA_10745 (C8V028), ANIA_03058 (C8VIR5)
  (6R)-5,10-methylene-5,6,7,8-tetrahydrofolate + glycine + H2O = (6S)-5,6,7,8-tetrahydrofolate + L-serine [RHEA:15481]
Other members. Genes: ANIA_02998 (C8VIX6), ANIA_08215 (Q5AU15), ANIA_05883 (Q5B0P7)
